Purine nucleoside salvage in Desulfitobacterium dehalogenans ATCC 51507

Class: Purine metabolism. Proteins placed by automatic annotation (unreviewed entries).

Member: purine-nucleoside phosphorylase (EC 2.4.2.1). Genes: Desde_3251 (I4AC57)
  a purine D-ribonucleoside + phosphate = a purine nucleobase + alpha-D-ribose 1-phosphate [RHEA:19805]
Member: purine-nucleoside phosphorylase (EC 2.4.2.1). Genes: Desde_2884 (I4AB52)
  a purine 2'-deoxy-D-ribonucleoside + phosphate = a purine nucleobase + 2-deoxy-alpha-D-ribose 1-phosphate [RHEA:36431]
